Organism: Thermohalobaculum xanthum. Proteins placed by automatic annotation (unreviewed entries).

Member: D-alanine--D-alanine ligase (EC 6.3.2.4). Genes: ddl (H0I76_10745, A0A8J7M6U7)
  2 D-alanine + ATP = D-alanyl-D-alanine + ADP + phosphate + H(+) [RHEA:11224]
Member: UDP-N-acetylmuramate dehydrogenase (EC 1.3.1.98). Genes: murB (H0I76_10740, A0A8J7M7J9)
  UDP-N-acetyl-alpha-D-muramate + NADP(+) = UDP-N-acetyl-3-O-(1-carboxyvinyl)-alpha-D-glucosamine + NADPH + H(+) [RHEA:12248]
Member: glutamate racemase (EC 5.1.1.3). Genes: murI (H0I76_07215, A0A8J7M6Z3)
  L-glutamate = D-glutamate [RHEA:12813]
Member: UDP-N-acetylmuramoyl-L-alanine--D-glutamate ligase (EC 6.3.2.9). Genes: murD (H0I76_10715, A0A8J7SHF1)
  UDP-N-acetyl-alpha-D-muramoyl-L-alanine + D-glutamate + ATP = UDP-N-acetyl-alpha-D-muramoyl-L-alanyl-D-glutamate + ADP + phosphate + H(+) [RHEA:16429]
Member: UDP-N-acetylglucosamine 1-carboxyvinyltransferase (EC 2.5.1.7). Genes: murA (H0I76_11540, A0A8J7M7K7)
  phosphoenolpyruvate + UDP-N-acetyl-alpha-D-glucosamine = UDP-N-acetyl-3-O-(1-carboxyvinyl)-alpha-D-glucosamine + phosphate [RHEA:18681]
Member: UDP-N-acetylmuramate--L-alanine ligase (EC 6.3.2.8). Genes: murC (H0I76_10730, A0A8J7M7E1)
  UDP-N-acetyl-alpha-D-muramate + L-alanine + ATP = UDP-N-acetyl-alpha-D-muramoyl-L-alanine + ADP + phosphate + H(+) [RHEA:23372]
Member: UDP-N-acetylmuramoyl-L-alanyl-D-glutamate--2,6-diaminopimelate ligase (EC 6.3.2.13). Genes: murE (H0I76_10695, A0A8J7SEQ6)
  UDP-N-acetyl-alpha-D-muramoyl-L-alanyl-D-glutamate + meso-2,6-diaminopimelate + ATP = UDP-N-acetyl-alpha-D-muramoyl-L-alanyl-gamma-D-glutamyl-meso-2,6-diaminopimelate + ADP + phosphate + H(+) [RHEA:23676]
Member: peptidoglycan glycosyltransferase (EC 2.4.99.28). Genes: rodA (H0I76_01945, A0A8J7M496), H0I76_15190 (A0A8J7M926), mtgA (H0I76_15315, A0A8J7MAE5), H0I76_02140 (A0A8J7SCM2)
  [GlcNAc-(1->4)-Mur2Ac(oyl-L-Ala-gamma-D-Glu-L-Lys-D-Ala-D-Ala)](n)-di-trans,octa-cis-undecaprenyl diphosphate + beta-D-GlcNAc-(1->4)-Mur2Ac(oyl-L-Ala-gamma-D-Glu-L-Lys-D-Ala-D-Ala)-di-trans,octa-cis-undecaprenyl diphosphate = [GlcNAc-(1->4)-Mur2Ac(oyl-L-Ala-gamma-D-Glu-L-Lys-D-Ala-D-Ala)](n+1)-di-trans,octa-cis-undecaprenyl diphosphate + di-trans,octa-cis-undecaprenyl diphosphate + H(+) [RHEA:23708]
Member: UDP-N-acetylmuramoyl-tripeptide--D-alanyl-D-alanine ligase (EC 6.3.2.10). Genes: murF (H0I76_10700, A0A8J7SCU3)
  D-alanyl-D-alanine + UDP-N-acetyl-alpha-D-muramoyl-L-alanyl-gamma-D-glutamyl-meso-2,6-diaminopimelate + ATP = UDP-N-acetyl-alpha-D-muramoyl-L-alanyl-gamma-D-glutamyl-meso-2,6-diaminopimeloyl-D-alanyl-D-alanine + ADP + phosphate + H(+) [RHEA:28374]
Member: phospho-N-acetylmuramoyl-pentapeptide-transferase (EC 2.7.8.13). Genes: mraY (H0I76_10705, A0A8J7M8J4)
  UDP-N-acetyl-alpha-D-muramoyl-L-alanyl-gamma-D-glutamyl-meso-2,6-diaminopimeloyl-D-alanyl-D-alanine + di-trans,octa-cis-undecaprenyl phosphate = di-trans,octa-cis-undecaprenyl diphospho-N-acetyl-alpha-D-muramoyl-L-alanyl-D-glutamyl-meso-2,6-diaminopimeloyl-D-alanyl-D-alanine + UMP [RHEA:28386]
Member: undecaprenyldiphospho-muramoylpentapeptide beta-N-acetylglucosaminyltransferase (EC 2.4.1.227). Genes: murG (H0I76_10725, A0A8J7M852)
  di-trans,octa-cis-undecaprenyl diphospho-N-acetyl-alpha-D-muramoyl-L-alanyl-D-glutamyl-meso-2,6-diaminopimeloyl-D-alanyl-D-alanine + UDP-N-acetyl-alpha-D-glucosamine = di-trans,octa-cis-undecaprenyl diphospho-[N-acetyl-alpha-D-glucosaminyl-(1->4)]-N-acetyl-alpha-D-muramoyl-L-alanyl-D-glutamyl-meso-2,6-diaminopimeloyl-D-alanyl-D-alanine + UDP + H(+) [RHEA:31227]
Other members. Genes: H0I76_01590 (A0A8J7M445), H0I76_04395 (A0A8J7M4W7), H0I76_04800 (A0A8J7M614), H0I76_07960 (A0A8J7M7H1), murJ (H0I76_14870, A0A8J7M8E4), H0I76_13985 (A0A8J7M9L2), H0I76_05290 (A0A8J7SCB0), H0I76_13995 (A0A8J7SDV7)

Pathway: peptidoglycan biosynthesis (cell wall biogenesis) in Thermohalobaculum xanthum.
